Organism: Panicum hallii
Source: MapMan bin assignment (PLAZA 5.0)

Genes assigned to this bin (6):
Pahal.1G325300, Pahal.7G232600, Pahal.3G444800, Pahal.9G520400, Pahal.9G197800, Pahal.4G270600

MapMan bin: RNA biosynthesis > transcriptional regulation > transcription factor (LIM)
Identifier: 15.5.39
Parent bin: RNA biosynthesis > transcriptional regulation
